A KEGG organism pathway
Organism: Plasmodium knowlesi (Eukaryotes > Protists > Alveolates > Apicomplexans)
Projected from a reference pathway through KEGG orthologs, so not all of it need apply to this organism.

[Reactions]
  Deamino-NAD+ => NAD+. ATP + Deamino-NAD+ + L-Glutamine + H2O <=> AMP + Diphosphate + NAD+ + L-Glutamate (R00257, EC 6.3.5.1). Catalysed by NAD+ synthase (glutamine-hydrolysing): PKNH_0724800 (7319993).
  Nicotinate D-ribonucleotide <=> Nicotinate. Nicotinate D-ribonucleotide + Diphosphate + ADP + Orthophosphate <=> Nicotinate + 5-Phospho-alpha-D-ribose 1-diphosphate + ATP + H2O + H+ (R01724, EC 6.3.4.21). Catalysed by nicotinate phosphoribosyltransferase: PKNH_1120700 (7321500).
  Nicotinate D-ribonucleotide => Nicotinate D-ribonucleoside. Nicotinate D-ribonucleotide + H2O <=> Nicotinate D-ribonucleoside + Orthophosphate (R03346, EC 3.1.3.-). Catalysed by IMP and pyridine-specific 5'-nucleotidase: PKNH_1305800 (7322805).
  NAD+ => NADP+. ATP + NAD+ <=> ADP + NADP+ (R00104, EC 2.7.1.23). Catalysed by NAD+ kinase: PKNH_0711200 (7320133).
  NAD+ <=> NADP+. NADPH + NAD+ <=> NADP+ + NADH (R00112, EC 1.6.1.1). Catalysed by NAD(P) transhydrogenase: PKNH_1228600 (7322382).
  Nicotinamide D-ribonucleotide => Nicotinamide-beta-riboside. Nicotinamide D-ribonucleotide + H2O <=> Nicotinamide-beta-riboside + Orthophosphate (R02323, EC 3.1.3.-). Catalysed by IMP and pyridine-specific 5'-nucleotidase: PKNH_1305800.

The pathway described above: Nicotinate and nicotinamide metabolism - Plasmodium knowlesi
KEGG pathway pkn00760
Class: Metabolism > Metabolism of cofactors and vitamins
